One subsystem of EMBL GEMs Clostridium oryzae DSM 28571, a genome-scale metabolic model of Clostridium oryzae DSM 28571: 29 reactions and 13 genes.
The model file names no subsystems; reactions are grouped by the subsystem or pathway that their identifiers have in BiGG, VMH, KEGG or MetaCyc, so a group may be only a fragment of its pathway.

1. Calcium (Ca+2) transport out via proton antiport (periplasm)
   Calcium [cytosol] + H+ [periplasm] -> H+ [cytosol] + Calcium [periplasm]
   Genes: WP_079426675.1

2. Chloride transport out via proton antiport (2:1) (periplasm)
   H+ [cytosol] + 2 Chloride [periplasm] -> 2 Chloride [cytosol] + H+ [periplasm]
   Genes: WP_079422074.1

3. Cuprous Oxidase (Cu+1), EC 1.16.3
   4 Cu+ + 4 H+ + O2 -> 4 Cu2+ + 2 H2O  (periplasm)
   Genes: WP_079426681.1

4. Copper transport in via permease (no H+)
   Cu2+ [periplasm] -> Cu2+ [cytosol]
   Genes: WP_079422670.1

5. Fe-enterobactin transport via ABC system (periplasm), EC 3.6.3.34
   ATP [cytosol] + H2O [cytosol] + Fe-enterobactin [periplasm] -> ADP [cytosol] + Fe-enterobactin [cytosol] + H+ [cytosol] + Phosphate [cytosol]

6. Fe-enterobactin reduction (Fe(III)-unloading)
   2 Fe-enterobactin + Reduced FMN -> 2 Enterochelin + 2 Fe2+ + FMN + 2 H+  (cytosol)

7. Iron (Fe+2) transport out via proton antiport (periplasm)
   Fe2+ [cytosol] + H+ [periplasm] -> H+ [cytosol] + Fe2+ [periplasm]
   Genes: WP_079425148.1

8. Iron (II) transport via ABC system (periplasm)
   ATP [cytosol] + H2O [cytosol] + Fe2+ [periplasm] -> ADP [cytosol] + Fe2+ [cytosol] + H+ [cytosol] + Phosphate [cytosol]
   Genes: WP_009064831.1 or WP_079422385.1

9. Iron (+2) transport in via permease (no H+)
   Fe2+ [periplasm] -> Fe2+ [cytosol]
   Genes: WP_079422670.1

10. Ferroxidase, EC 1.16.3.1
   4 Fe2+ + 4 H+ + O2 -> 4 Fe3+ + 2 H2O  (periplasm)
   Genes: WP_079426681.1

11. Enterochelin transport (secretion periplasm)
   Enterochelin [periplasm] + H+ [periplasm] -> H+ [cytosol] + Enterochelin [extracellular space]

12. Potassium transport out via proton antiport (periplasm)
   Potassium [cytosol] + H+ [periplasm] -> H+ [cytosol] + Potassium [periplasm]
   Genes: WP_079421932.1

13. Magnesium (Mg+2) ABC transporter (ubtake, periplasm), EC 3.6.3.2
   ATP [cytosol] + H2O [cytosol] + Magnesium [periplasm] -> ADP [cytosol] + H+ [cytosol] + Magnesium [cytosol] + Phosphate [cytosol]
   Genes: WP_079421844.1 or WP_079424189.1

14. Sodium proton antiporter (H:NA is 2) (periplasm)
   Sodium [cytosol] + 2 H+ [periplasm] -> 2 H+ [cytosol] + Sodium [periplasm]
   Genes: WP_079426015.1

15. Sodium transport out via proton antiport (cytoplasm to periplasm)
   Sodium [cytosol] + H+ [periplasm] -> H+ [cytosol] + Sodium [periplasm]
   Genes: WP_079421932.1

16. Ammonia reversible transport (periplasm)
   Ammonium [periplasm] <-> Ammonium [cytosol]
   Genes: none (spontaneous)

17. Nickle (Ni+2) transport out via proton antiport (periplasm)
   Nickel [cytosol] + H+ [periplasm] -> H+ [cytosol] + Nickel [periplasm]
   Genes: WP_079425148.1

18. O2 transport via diffusion (periplasm)
   O2 [periplasm] <-> O2 [cytosol]
   Genes: none (spontaneous)

19. Phosphate reversible transport via symport (periplasm)
   H+ [periplasm] + Phosphate [periplasm] <-> H+ [cytosol] + Phosphate [cytosol]
   Genes: WP_079428172.1

20. Sulfate transport in via proton symport (periplasm to cytoplasm)
   H+ [periplasm] + Sulfate [periplasm] -> H+ [cytosol] + Sulfate [cytosol]

21. Cadmium (Cd+2) transport out via proton antiport (periplasm)
   Cadmium [cytosol] + H+ [periplasm] -> H+ [cytosol] + Cadmium [periplasm]
   Genes: WP_079425148.1

22. Cadmium (+2) transport in via permease (no H+)
   Cadmium [periplasm] -> Cadmium [cytosol]
   Genes: WP_079422670.1

23. Cobalt (Co+2) transport out via proton antiport (periplasm)
   Co2+ [cytosol] + H+ [periplasm] -> H+ [cytosol] + Co2+ [periplasm]
   Genes: WP_079425148.1

24. Cobalt transport in via permease (no H+)
   Co2+ [periplasm] -> Co2+ [cytosol]
   Genes: WP_079422670.1

25. Manganese (Mn+2) transport out via proton antiport (periplasm)
   Mn2+ [cytosol] + H+ [periplasm] -> H+ [cytosol] + Mn2+ [periplasm]
   Genes: WP_079425148.1

26. Manganese transport in via permease (no H+)
   Mn2+ [periplasm] -> Mn2+ [cytosol]
   Genes: WP_079422670.1

27. Zinc (Zn+2) ABC transporter, efflux (periplasm), EC 3.6.3.5
   ATP [cytosol] + H2O [cytosol] + Zinc [cytosol] -> ADP [cytosol] + H+ [cytosol] + Phosphate [cytosol] + Zinc [periplasm]
   Genes: WP_079421548.1

28. Zinc transport in via permease (no H+)
   Zinc [periplasm] -> Zinc [cytosol]
   Genes: WP_079422670.1

29. Zinc (Zn+2) transport out via proton antiport (periplasm)
   Zinc [cytosol] + H+ [periplasm] -> H+ [cytosol] + Zinc [periplasm]
   Genes: WP_079425148.1

Genes: WP_079426675.1, WP_079425148.1, WP_079422670.1, WP_079422074.1, WP_079426681.1, WP_009064831.1, WP_079422385.1, WP_079421932.1, WP_079421844.1, WP_079424189.1, WP_079426015.1, WP_079428172.1, WP_079421548.1

Subsystem: Inorganic Ion Transport and Metabolism